EMBL GEMs Terasakiispira papahanaumokuakeensis PH27A: Exchange and demand reactions
Organism: Terasakiispira papahanaumokuakeensis PH27A
190 reactions.

Boundary reactions, extracellular space, both ways: (S)-Propane-1,2-diol; D-Glucose; H2O; H+; 2-Phosphoglycolate; 3,4-Dihydroxybenzoate; L-Leucine; 3 Hydroxyphenylacetic acid; 3-Hydroxypropanoate; L-alanine-D-glutamate-meso-2,6-diaminoheptanedioate; 4-Hydroxyphenylacetaldehyde; L-Alanine; 4-Hydroxy-L-threonine; Chloride; L-alanine-D-glutamate-meso-2,6-diaminoheptanedioate-D-alanine; L-Arabinose; 4-Aminobutanoate; Acetoacetate; Acetaldehyde; Acetate; Choline; Phosphate; O-Acetyl-L-serine; Ammonium; Adenine; Agmatine; L-Malate; D-Alanyl-D-alanine; L-Asparagine; L-Cysteine; D-Alanine; L-Glutamine; Glycine; L-Serine; L-Threonine; L-Arginine; Allantoin; Cys-Gly; N-Acetyl-D-glucosamine(anhydrous)N-Acetylmuramic acid; D Arabinose; Fe3+; L-Lysine; Ornithine; L-Aspartate; L-Phenylalanine; Arsenite; Arsenate; Potassium; L-Proline; Methanol; Butanol; Butyrate (n-C4:0); Benzyl alcohol; Benzoate; Calcium; N,N'-diacetylchitobiose; Citrate; Magnesium; Mn2+; Co2+; Zinc; Succinate; Formate; Cold adapted KDO(2)-lipid (A); Oxalate; CO2; Coenzyme A; L-Carnitine; Cytosine; Cu2+; Cyanate; O2; L-Cystathionine; L-Glutamate; Cytidine; Diacetyl; Decanoate (n-C10:0); 2-Dehydro-3-deoxy-D-gluconate; Dihydroxyacetone; D-Lactate; Dimethyl sulfide; Dimethyl sulfoxide; Phosphoethanolamine KDO(2)-lipid (A); Ethanolamine; Ethanol; H2; Formaldehyde; Fe2+; Fe(III)dicitrate; Enterochelin; Formamide; D-Fructose; D-Fructuronate; L-Fucose; Fumarate; D-Glucose 1-phosphate; Sn-Glycero-3-phosphocholine; Sn-Glycero-3-phosphoethanolamine; Glycerophosphoglycerol; Sn-Glycero-3-phospho-1-inositol; Glycerophosphoserine; D Galactarate; D-Galactarate; Reduced glutathione; D-Gluconate; D-Glucarate; D-Glucuronate; Glycerol 3-phosphate; Glycine betaine; Glycerol 2-phosphate; Glycolate; Glycerol; 4-Amino-4-deoxy-L-arabinose modified core oligosaccharide lipid A (G. metallireducens, variant 1); Hydrogen peroxide; Guanine; Hydrogen sulfide; L-Histidine; L-Homoserine; 4-Hydroxyphenylacetate; Hypoxanthine; Hexanoate (n-C6:0); Taurine; Isobutyrate; Isocitrate; L-Isoleucine; Indole; Myo-Inositol; KDO(2)-lipid IV(A); Lactose; L-alanine-L-glutamate; L-Lactate; D-Malate; D-Mannose 6-phosphate; Melibiose; L-Methionine; S-Methyl-L-methionine; Molybdate; Undecaprenyl diphosphate; Nitrous oxide; Nicotinate; NMN; Nitrite; Nitrate; Nitric oxide; Oxaloacetate; Undecaprenyl diphosphate galactose-rhamnose-mannose-abequose-acetyl; Octanoate (n-C8:0); Phenylacetaldehyde; Propionate (n-C3:0); L-Prolinylglycine.

Boundary reactions, extracellular space, both ways: Putrescine; Pyridoxamine; Pyridoxine; Pyruvate; Quinate; Sulfate; L-Tryptophan; L-Tyrosine; L-Valine; Spermidine; Urea; Salmochelin-S4-Fe-III; Salmochelin-S4; Sulfite; Sulfur; Sucrose; D-tartrate; L-tartrate; Tetrathionate; Thiamin; Thymidine; Trimethylamine; Trimethylamine N-oxide; Toluene; Trehalose; Thiosulfate; Tyramine; Undecaprenyl phosphate; Uracil; Xanthine; Xanthosine; L-Xylulose.

Boundary reactions, cytosol, leaves the system: 2-Octaprenyl-6-hydroxyphenol; P-Cresol; 5'-deoxyribose; Bis-molybdopterin guanine dinucleotide; Heme O; Lipoate (protein bound); (2R,4S)-2-methyl-2,3,3,4-tetrahydroxytetrahydrofuran; Siroheme.